Polypeptide chain elongation in Nonlabens marinus S1-08

Class: Protein biosynthesis. Proteins placed by automatic annotation (unreviewed entries).

Other members. Genes: efp (NMS_2239, W8VWE1)
